# Nucleotide excision repair - Pedobacter paludisoli MW01-1-1
KEGG pathway pedm03420
Organism: Pedobacter paludisoli MW01-1-1 (Prokaryotes > Bacteria > Bacteroidota > Sphingobacteriales)
Derived from the reference map by orthology, which does not show that the pathway is active here.
Only part of this genome's gene assignments is listed here.
Class: Genetic Information Processing > Replication and repair

[Genes]
- polA (ACJVDK_15320): DNA polymerase I [K02335; EC 2.7.7.7]
- uvrB (ACJVDK_12165): excinuclease ABC subunit B [K03702]
